A KEGG organism pathway
Organism: Selaginella moellendorffii (Eukaryotes > Plants > other Vascular plants > Ferns)
Derived from the reference map by orthology, which does not show that the pathway is active here.

Reaction sequence 1 (genes listed for only part of it):
1. (6Z,9Z,12Z,15Z,18Z,21Z)-Tetracosahexaenoyl-CoA => (2E,6Z,9Z,12Z,15Z,18Z,21Z)-Tetracosaheptaenoyl-CoA. (6Z,9Z,12Z,15Z,18Z,21Z)-Tetracosahexaenoyl-CoA + Oxygen <=> (2E,6Z,9Z,12Z,15Z,18Z,21Z)-Tetracosaheptaenoyl-CoA + Hydrogen peroxide (R07934, EC 1.3.3.6). Catalysed by acyl-CoA oxidase: SELMODRAFT_100571, SELMODRAFT_122536, SELMODRAFT_134372, SELMODRAFT_178082, SELMODRAFT_187751, SELMODRAFT_438464, SELMODRAFT_442553, SELMODRAFT_90623.
2. (2E,6Z,9Z,12Z,15Z,18Z,21Z)-Tetracosaheptaenoyl-CoA => (3R,6Z,9Z,12Z,15Z,18Z,21Z)-3-Hydroxytetracosahexaenoyl-CoA. Reaction R07935. No gene is listed for this step.
3. (3R,6Z,9Z,12Z,15Z,18Z,21Z)-3-Hydroxytetracosahexaenoyl-CoA => (6Z,9Z,12Z,15Z,18Z,21Z)-3-Oxotetracosahexaenoyl-CoA. Reaction R07936. No gene is listed for this step.
4. (6Z,9Z,12Z,15Z,18Z,21Z)-3-Oxotetracosahexaenoyl-CoA => (4Z,7Z,10Z,13Z,16Z,19Z)-Docosahexaenoyl-CoA. (4Z,7Z,10Z,13Z,16Z,19Z)-Docosahexaenoyl-CoA + Acetyl-CoA <=> CoA + (6Z,9Z,12Z,15Z,18Z,21Z)-3-Oxotetracosahexaenoyl-CoA (R07937, EC 2.3.1.16). Catalysed by acetyl-CoA acyltransferase 1: SELMODRAFT_101898, SELMODRAFT_236388, SELMODRAFT_447769, SELMODRAFT_450889.
5. New starting compound: (6Z,9Z,12Z,15Z,18Z)-Tetracosapentaenoyl-CoA => (2E,6Z,9Z,12Z,15Z,18Z)-Tetracosahexaenoyl-CoA. (6Z,9Z,12Z,15Z,18Z)-Tetracosapentaenoyl-CoA + Oxygen <=> (2E,6Z,9Z,12Z,15Z,18Z)-Tetracosahexaenoyl-CoA + Hydrogen peroxide (R07950, EC 1.3.3.6). Catalysed by acyl-CoA oxidase: SELMODRAFT_100571, SELMODRAFT_122536, SELMODRAFT_134372, SELMODRAFT_178082, SELMODRAFT_187751, SELMODRAFT_438464, SELMODRAFT_442553, SELMODRAFT_90623.
6. (2E,6Z,9Z,12Z,15Z,18Z)-Tetracosahexaenoyl-CoA => (3R,6Z,9Z,12Z,15Z,18Z)-3-Hydroxytetracosapentaenoyl-CoA. Reaction R07951. No gene is listed for this step.
7. (3R,6Z,9Z,12Z,15Z,18Z)-3-Hydroxytetracosapentaenoyl-CoA => (6Z,9Z,12Z,15Z,18Z)-3-Oxotetracosapentaenoyl-CoA. Reaction R07952. No gene is listed for this step.
8. (6Z,9Z,12Z,15Z,18Z)-3-Oxotetracosapentaenoyl-CoA => (4Z,7Z,10Z,13Z,16Z)-Docosapentaenoyl-CoA. (4Z,7Z,10Z,13Z,16Z)-Docosapentaenoyl-CoA + Acetyl-CoA <=> CoA + (6Z,9Z,12Z,15Z,18Z)-3-Oxotetracosapentaenoyl-CoA (R07953, EC 2.3.1.16). Catalysed by acetyl-CoA acyltransferase 1: SELMODRAFT_101898, SELMODRAFT_236388, SELMODRAFT_447769, SELMODRAFT_450889.

Further reactions:
- (4Z,7Z,10Z,13Z,16Z,19Z)-Docosahexaenoyl-CoA => (4Z,7Z,10Z,13Z,16Z,19Z)-Docosahexaenoic acid. (4Z,7Z,10Z,13Z,16Z,19Z)-Docosahexaenoyl-CoA + H2O <=> CoA + (4Z,7Z,10Z,13Z,16Z,19Z)-Docosahexaenoic acid (R08180, EC 3.1.2.2). Catalysed by acyl-coenzyme A thioesterase 1/2/4: SELMODRAFT_413445, SELMODRAFT_423600, SELMODRAFT_98499.
- Palmitoyl-CoA => Hexadecanoic acid. Palmitoyl-CoA + H2O <=> CoA + Hexadecanoic acid (R01274, EC 3.1.2.2). Catalysed by acyl-coenzyme A thioesterase 1/2/4: SELMODRAFT_413445, SELMODRAFT_423600, SELMODRAFT_98499.
- Octadecanoyl-[acyl-carrier protein] => Oleoyl-[acyl-carrier protein]. Octadecanoyl-[acyl-carrier protein] + 2 Reduced ferredoxin + Oxygen + 2 H+ <=> Oleoyl-[acyl-carrier protein] + 2 Oxidized ferredoxin + 2 H2O (R03370, EC 1.14.19.2). Catalysed by acyl-[acyl-carrier protein] desaturase: SELMODRAFT_108612, SELMODRAFT_231587, SELMODRAFT_233160, SELMODRAFT_270679, SELMODRAFT_272030, SELMODRAFT_411132, SELMODRAFT_411153, SELMODRAFT_416425, SELMODRAFT_418294, SELMODRAFT_418315, SELMODRAFT_418316, SELMODRAFT_418317, SELMODRAFT_418320, SELMODRAFT_418321, SELMODRAFT_418337, SELMODRAFT_82227.
- 3-Oxostearoyl-CoA + NADPH + H+ => NADP+ + 3-Hydroxyoctadecanoyl-CoA. 3-Oxostearoyl-CoA + NADPH + H+ <=> 3-Hydroxyoctadecanoyl-CoA + NADP+ (R07759, EC 1.1.1.330). Catalysed by 17beta-estradiol 17-dehydrogenase / very-long-chain 3-oxoacyl-CoA reductase: SELMODRAFT_166350, SELMODRAFT_234639, SELMODRAFT_234921, SELMODRAFT_269375.
- 3-Hydroxyoctadecanoyl-CoA => (2E)-Octadecenoyl-CoA. 3-Hydroxyoctadecanoyl-CoA <=> (2E)-Octadecenoyl-CoA + H2O (R07760, EC 4.2.1.134). Catalysed by very-long-chain (3R)-3-hydroxyacyl-CoA dehydratase: PAS2-1 (SELMODRAFT_122503), PAS2-2 (SELMODRAFT_125223), SELMODRAFT_451040.
- NADPH + H+ + (2E)-Octadecenoyl-CoA => Stearoyl-CoA. (2E)-Octadecenoyl-CoA + NADPH + H+ <=> Stearoyl-CoA + NADP+ (R07761, EC 1.3.1.93). Catalysed by very-long-chain enoyl-CoA reductase: SELMODRAFT_186154, SELMODRAFT_270920.
- Oleoyl-CoA => (9Z)-Octadecenoic acid. Oleoyl-CoA + H2O <=> CoA + (9Z)-Octadecenoic acid (R08176, EC 3.1.2.2). Catalysed by acyl-coenzyme A thioesterase 1/2/4: SELMODRAFT_413445, SELMODRAFT_423600, SELMODRAFT_98499.
- Links Oleoyl-CoA and Linoleoyl-CoA. Oleoyl-CoA + 2 Ferrocytochrome b5 + Oxygen + 2 H+ <=> Linoleoyl-CoA + 2 Ferricytochrome b5 + 2 H2O (R11043, EC 1.14.19.6). Catalysed by omega-6 fatty acid desaturase / acyl-lipid omega-6 desaturase (Delta-12 desaturase): SELMODRAFT_163663.
- gamma-Linolenoyl-CoA => (6Z,9Z,12Z)-Octadecatrienoic acid. gamma-Linolenoyl-CoA + H2O <=> CoA + (6Z,9Z,12Z)-Octadecatrienoic acid (R08181, EC 3.1.2.2). Catalysed by acyl-coenzyme A thioesterase 1/2/4: SELMODRAFT_413445, SELMODRAFT_423600, SELMODRAFT_98499.
- Linoleoyl-CoA => Linoleate. Linoleoyl-CoA + H2O <=> CoA + Linoleate (R08177, EC 3.1.2.2). Catalysed by acyl-coenzyme A thioesterase 1/2/4: SELMODRAFT_413445, SELMODRAFT_423600, SELMODRAFT_98499.
- (9Z,12Z,15Z)-Octadecatrienoyl-CoA => (9Z,12Z,15Z)-Octadecatrienoic acid. (9Z,12Z,15Z)-Octadecatrienoyl-CoA + H2O <=> CoA + (9Z,12Z,15Z)-Octadecatrienoic acid (R08178, EC 3.1.2.2). Catalysed by acyl-coenzyme A thioesterase 1/2/4: SELMODRAFT_413445, SELMODRAFT_423600, SELMODRAFT_98499.
- Stearoyl-CoA => Octadecanoic acid. Stearoyl-CoA + H2O <=> CoA + Octadecanoic acid (R08174, EC 3.1.2.2). Catalysed by acyl-coenzyme A thioesterase 1/2/4: SELMODRAFT_413445, SELMODRAFT_423600, SELMODRAFT_98499.
- Eicosanoyl-CoA => Icosanoic acid. Eicosanoyl-CoA + H2O <=> CoA + Icosanoic acid (R08175, EC 3.1.2.2). Catalysed by acyl-coenzyme A thioesterase 1/2/4: SELMODRAFT_413445, SELMODRAFT_423600, SELMODRAFT_98499.
- (5Z,8Z,11Z,14Z,17Z)-Icosapentaenoyl-CoA => (5Z,8Z,11Z,14Z,17Z)-Icosapentaenoic acid. (5Z,8Z,11Z,14Z,17Z)-Icosapentaenoyl-CoA + H2O <=> CoA + (5Z,8Z,11Z,14Z,17Z)-Icosapentaenoic acid (R08179, EC 3.1.2.2). Catalysed by acyl-coenzyme A thioesterase 1/2/4: SELMODRAFT_413445, SELMODRAFT_423600, SELMODRAFT_98499.
- 8,11,14-Eicosatrienoyl-CoA => Dihomo-gamma-linolenate. 8,11,14-Eicosatrienoyl-CoA + H2O <=> CoA + Dihomo-gamma-linolenate (R08182, EC 3.1.2.2). Catalysed by acyl-coenzyme A thioesterase 1/2/4: SELMODRAFT_413445, SELMODRAFT_423600, SELMODRAFT_98499.
- Arachidonyl-CoA => Arachidonate. Arachidonyl-CoA + H2O <=> CoA + Arachidonate (R08183, EC 3.1.2.2). Catalysed by acyl-coenzyme A thioesterase 1/2/4: SELMODRAFT_413445, SELMODRAFT_423600, SELMODRAFT_98499.

Name of this pathway: Biosynthesis of unsaturated fatty acids - Selaginella moellendorffii
KEGG pathway smo01040
Class: Metabolism > Lipid metabolism

Modules complete in this genome:
- Fatty acid elongation in endoplasmic reticulum (M00415)
